Pathway: D-Amino acid metabolism - Bifidobacterium coryneforme
KEGG pathway bcor00470
Organism: Bifidobacterium coryneforme (Prokaryotes > Bacteria > Actinomycetota > Bifidobacterium)
Genes are placed on KEGG's reference pathway by orthology. The organism may not use every step.
Class: Metabolism > Metabolism of other amino acids

## Reactions
  L-Alanine <=> D-Alanine (R00401, EC 5.1.1.1). Catalysed by alanine racemase: BCOR_1030.
  D-Alanine => D-Alanyl-D-alanine. ATP + 2 D-Alanine <=> ADP + Orthophosphate + D-Alanyl-D-alanine (R01150, EC 6.3.2.4). Catalysed by D-alanine-D-alanine ligase: BCOR_0027, BCOR_0261.
  L-Aspartate <=> D-Aspartate (R00491, EC 5.1.1.13). Catalysed by aspartate racemase: BCOR_0476.
  D-Glutamate => UDP-N-acetylmuramoyl-L-alanyl-D-glutamate. ATP + UDP-N-acetylmuramoyl-L-alanine + D-Glutamate <=> ADP + Orthophosphate + UDP-N-acetylmuramoyl-L-alanyl-D-glutamate (R02783, EC 6.3.2.9). Catalysed by UDP-N-acetylmuramoylalanine--D-glutamate ligase: BCOR_0460.
  L-Glutamate <=> D-Glutamate (R00260, EC 5.1.1.3). Catalysed by glutamate racemase: BCOR_0406.
  LL-2,6-Diaminoheptanedioate <=> meso-2,6-Diaminoheptanedioate (R02735, EC 5.1.1.7). Catalysed by diaminopimelate epimerase: BCOR_0407.
  meso-2,6-Diaminoheptanedioate => L-Lysine. meso-2,6-Diaminoheptanedioate <=> L-Lysine + CO2 (R00451, EC 4.1.1.20). Catalysed by diaminopimelate decarboxylase: BCOR_1252.
